UDP-alpha-D-glucuronate biosynthesis in Roseivivax jejudonensis

Class: Nucleotide-sugar biosynthesis. Proteins placed by automatic annotation (unreviewed entries).

Sub-pathway: UDP-alpha-D-glucuronate from UDP-alpha-D-glucose
Step 1 of 1: UDP-glucose 6-dehydrogenase (EC 1.1.1.22). Genes: tuaD (ROJ8625_02842, A0A1X6ZNL4)
  UDP-alpha-D-glucose + 2 NAD(+) + H2O = UDP-alpha-D-glucuronate + 2 NADH + 3 H(+) [RHEA:23596]
